One subsystem of AGORA2 Lachnospiraceae nov ERR1022380, a genome-scale metabolic model of Lachnospiraceae nov ERR1022380, version 2.01: 23 reactions and 34 genes.
Reactions are grouped by the subsystem they have in other AGORA2 strains.

1. alcohol dehydrogenase (ethanol), EC 1.1.1.1, 1.1.1.71
   Ethanol + NAD+ <-> Acetaldehyde + H+ + NADH  (cytoplasm)
   Genes: ERR1022380.contigs.RAST.CDS.420 or ERR1022380.contigs.RAST.CDS.2579 or ERR1022380.contigs.RAST.CDS.4021 or ERR1022380.contigs.RAST.CDS.1205 or ERR1022380.contigs.RAST.CDS.3804

2. Enolase, EC 4.2.1.11
   D-Glycerate 2-phosphate <-> H2O + Phosphoenolpyruvate  (cytoplasm)
   Genes: ERR1022380.contigs.RAST.CDS.2268

3. Pyruvate Kinase, EC 2.7.1.40
   ADP + H+ + Phosphoenolpyruvate -> ATP + Pyruvate  (cytoplasm)
   Genes: ERR1022380.contigs.RAST.CDS.3617

4. L-Lactate Dehydrogenase, EC 1.1.1.27
   L-lactate + NAD+ <-> H+ + NADH + Pyruvate  (cytoplasm)
   Genes: ERR1022380.contigs.RAST.CDS.3130 or ERR1022380.contigs.RAST.CDS.317 or ERR1022380.contigs.RAST.CDS.869

5. Pyruvate,phosphate dikinase., EC 2.7.9.1
   ATP + phosphate + Pyruvate -> AMP + H+ + Phosphoenolpyruvate + Diphosphate  (cytoplasm)
   Genes: ERR1022380.contigs.RAST.CDS.4230

6. fructose-1-phosphate kinase, EC 2.7.1.56
   ATP + D-Fructose 1-phosphate -> ADP + D-Fructose 1,6-bisphosphate + H+  (cytoplasm)
   Genes: (ERR1022380.contigs.RAST.CDS.930 or ERR1022380.contigs.RAST.CDS.1573) and unknown gene

7. Fructose-Bisphosphate Aldolase, EC 4.1.2.13
   D-Fructose 1,6-bisphosphate <-> Dihydroxyacetone phosphate + Glyceraldehyde 3-phosphate  (cytoplasm)
   Genes: ERR1022380.contigs.RAST.CDS.2776 or ERR1022380.contigs.RAST.CDS.1574 or ERR1022380.contigs.RAST.CDS.236

8. Triose-Phosphate Isomerase, EC 5.3.1.1
   Dihydroxyacetone phosphate <-> Glyceraldehyde 3-phosphate  (cytoplasm)
   Genes: ERR1022380.contigs.RAST.CDS.2959

9. Glyceraldehyde-3-Phosphate Dehydrogenase, EC 1.2.1.12, 1.2.1.59
   Glyceraldehyde 3-phosphate + NAD+ + phosphate <-> 3-Phospho-D-glyceroyl phosphate + H+ + NADH  (cytoplasm)
   Genes: ERR1022380.contigs.RAST.CDS.2961

10. Acylphosphatase, EC 3.6.1.7
   3-Phospho-D-glyceroyl phosphate + H2O -> 3-Phospho-D-glycerate + H+ + phosphate  (cytoplasm)
   Genes: ERR1022380.contigs.RAST.CDS.793

11. Phosphoglycerate Kinase, EC 2.7.2.3
   3-Phospho-D-glycerate + ATP <-> 3-Phospho-D-glyceroyl phosphate + ADP  (cytoplasm)
   Genes: ERR1022380.contigs.RAST.CDS.2960

12. Phosphoglycerate Mutase, EC 5.4.2.1, 5.4.2.11, 5.4.2.12
   D-Glycerate 2-phosphate <-> 3-Phospho-D-glycerate  (cytoplasm)
   Genes: ERR1022380.contigs.RAST.CDS.2955

13. Fructose-Bisphosphatase, EC 3.1.3.11
   D-Fructose 1,6-bisphosphate + H2O -> D-Fructose 6-phosphate + phosphate  (cytoplasm)
   Genes: ERR1022380.contigs.RAST.CDS.2206 or ERR1022380.contigs.RAST.CDS.1837

14. beta-D-Glucose 6-phosphate ketol-isomerase, EC 5.3.1.9
   beta-D-glucose 6-phosphate <-> D-Fructose 6-phosphate  (cytoplasm)
   Genes: ERR1022380.contigs.RAST.CDS.3879

15. Phosphofructokinase, EC 2.7.1.11
   ATP + D-Fructose 6-phosphate -> ADP + D-Fructose 1,6-bisphosphate + H+  (cytoplasm)
   Genes: ERR1022380.contigs.RAST.CDS.1788 or ERR1022380.contigs.RAST.CDS.249 or ERR1022380.contigs.RAST.CDS.1743 or ERR1022380.contigs.RAST.CDS.105

16. Glucose-6-Phosphate Isomerase, EC 5.3.1.9
   D-Glucose 6-phosphate <-> D-Fructose 6-phosphate  (cytoplasm)
   Genes: ERR1022380.contigs.RAST.CDS.3879

17. aldose 1-epimerase (glucose), reversible, EC 5.1.3.3
   beta D-glucose <-> D-glucose  (cytoplasm)
   Genes: ERR1022380.contigs.RAST.CDS.1430

18. Hexokinase (D-Glucose:ATP), EC 2.7.1.1, 2.7.1.2
   ATP + D-glucose -> ADP + D-Glucose 6-phosphate + H+  (cytoplasm)
   Genes: ERR1022380.contigs.RAST.CDS.1212

19. alpha-D-Glucose 6-phosphate ketol-isomerase, EC 5.3.1.9
   D-Glucose 6-phosphate <-> beta-D-glucose 6-phosphate  (cytoplasm)
   Genes: ERR1022380.contigs.RAST.CDS.3879

20. glucose-1-phosphate adenylyltransferase, EC 2.7.7.27
   ATP + D-Glucose 1-phosphate + H+ -> ADP alpha-D-glucoside(2-) + Diphosphate  (cytoplasm)
   Genes: unknown gene and (ERR1022380.contigs.RAST.CDS.3769 or ERR1022380.contigs.RAST.CDS.3770)

21. ATPD-glucose 6-phosphotransferase, EC 2.7.1.1
   ATP + beta D-glucose -> ADP + beta-D-glucose 6-phosphate + H+  (cytoplasm)
   Genes: ERR1022380.contigs.RAST.CDS.1212

22. pyruvate dehydrogenase (dihydrolipoamide dehydrogenase), EC 1.8.1.4
   dihydrolipoamide + NAD+ -> H+ + lipoamide + NADH  (cytoplasm)
   Genes: ERR1022380.contigs.RAST.CDS.3283 or ERR1022380.contigs.RAST.CDS.4414

23. Phosphofructokinase, EC 2.7.1.11
   ATP + D-Tagatose 6-phosphate -> ADP + H+ + D-Tagatose 1,6-biphosphate  (cytoplasm)
   Genes: (unknown gene and (ERR1022380.contigs.RAST.CDS.930 or ERR1022380.contigs.RAST.CDS.1573)) or ERR1022380.contigs.RAST.CDS.105 or ERR1022380.contigs.RAST.CDS.1743 or ERR1022380.contigs.RAST.CDS.1788 or ERR1022380.contigs.RAST.CDS.249

Subsystem: Glycolysis/gluconeogenesis